1,6-anhydro-N-acetylmuramate degradation in Legionella oakridgensis ATCC 33761 = DSM 21215

Class: Amino-sugar metabolism. Proteins placed by automatic annotation (unreviewed entries).

Member: anhydro-N-acetylmuramic acid kinase (EC 2.7.1.170). Genes: anmK (Loa_01135, W0BDC3)
  1,6-anhydro-N-acetyl-beta-muramate + ATP + H2O = N-acetyl-D-muramate 6-phosphate + ADP + H(+) [RHEA:24952]
